One subsystem of EMBL GEMs Tsukamurella pulmonis DSM 44142, a genome-scale metabolic model of Tsukamurella pulmonis DSM 44142: 4 reactions and 4 genes.
The model file names no subsystems; reactions are grouped by the subsystem or pathway that their identifiers have in BiGG, VMH, KEGG or MetaCyc, so a group may be only a fragment of its pathway.

1. FMNH2 dependent monooxygenase
   Reduced FMN + O2 + Taurine → Aminoacetaldehyde + FMN + H+ + H2O + Sulfite  (cytosol)
   Genes: WP_082756517.1

2. Aminoacetaldehyde oxidation
   Aminoacetaldehyde + H2O + Nicotinamide adenine dinucleotide → Glycine + 2 H+ + Nicotinamide adenine dinucleotide - reduced  (cytosol)
   Genes: WP_068564899.1

3. MSHAMID
   H2O + Bimane conjugated mycothiol (mtb) → 1D-myo-inositol 2-deoxy-D-glucopyranoside + Acetyl-cystine-bimane  (cytosol)
   Genes: WP_068532736.1

4. Mycothiol synthase
   Acetyl-CoA + Cys-1D-myo-inositol 2-deoxy-D-glucopyranoside → Coenzyme A + Mycothiol (reduced)  (cytosol)
   Genes: WP_068566856.1

Genes: WP_068564899.1, WP_082756517.1, WP_068532736.1, WP_068566856.1

Subsystem: Sulfur metabolism